1795832.3 (emmamglass/ProbioticsAndWomensHealth): Reactions with no subsystem
Organism: Eikenella halliae
92 reactions and 90 genes.
The model names genes by KEGG entries, such as mst:Msp_0087. These are probably homologs, not this organism's own genes.

reaction | equation | compartment | EC | gene rule | PMID
rxn04051_c: precorrin-6Y C5,15-methyltransferase (decarboxylating) | 2 S-Adenosyl-L-methionine + Cobalt-precorrin 6B <=> Cobalt-precorrin 8 + 2 S-Adenosyl-homocysteine + CO2 + H+ | cytosol | 2.1.1.132 | mst:Msp_0087 or hpar:AL518_20325 | -
rxn14216_c: S-adenosyl-L-methionine:tRNA 5-methylaminomethyl-2-thiouridinemethyltransferase | tRNA containing 5-aminomethyl-2-thiouridine + S-Adenosyl-L-methionine <=> tRNA containing 5-methylaminomethyl-2-thiouridylate + S-Adenosyl-homocysteine + H+ | cytosol | 2.1.1.61 | pmos:O165_002490 | -
rxn06741_c: Udp-N-Acetyl-D-Galactosamine:D-Glucuronyl-N-Acetyl-1,3-Beta-D-Galactosaminylproteoglycan Beta-1,4-N-Acetylgalactosaminyltransferase | D-Glucuronyl-N-acetyl-1,3-beta-D-galactosaminylproteoglycan + UDP-N-acetyl-D-galactosamine <=> N-Acetyl-beta-D-galactosaminyl-1,4-beta-D-glucuronyl-N-acetyl-1,3- beta-D-galactosaminylproteoglycan + UDP | cytosol | 2.4.1.175 | fbl:Fbal_0446 | -
rxn07241_c: Alpha-D-Glucuronate:N-Acetyl-Beta-D-Galactosaminyl-(1->4)-Beta-D-Glucuronosyl-Proteoglycan 3-Beta-Glucuronosyltransferase | N-Acetyl-beta-D-galactosaminyl-(1->4)-beta-D- glucuronosylproteoglycan + UDPglucuronate <=> beta-D-Glucuronosyl-(1->3)-N-acetyl-beta-D-galactosaminyl-(1->4)- beta-D-glucuronosylproteoglycan + UDP | cytosol | 2.4.1.226 | fbl:Fbal_0446 | -
rxn11663_c: 4-(phosphonooxy)threonine:NAD oxidoreductase | NAD + 4-(Phosphonooxy)-threonine => NADH + CO2 + 3-Amino-2-oxopropyl phosphate | cytosol | 1.1.1.262 | eex:EZJ17_07945 or rhj:HZY79_12550 | -
rxn06429_c: NADH:(quinone-acceptor) oxidoreductase | Vitamin K + NADH + H+ <=> Reduced Vitamin K + NAD | cytosol | 1.6.5.2 | dat:HRM2_16600 or nsi:A6J88_07345 or esj:SJ05684_b55300 or aap:NT05HA_1066 or cvi:CV_0290 or nfl:COO91_09406 or dko:I596_93 | -
rxn02875_c: N-Acetylmuramoyl-Ala amidohydrolase | N-Acetylmuramoyl-Ala + H2O <=> N-Acetyl-D-muramoate + L-Alanine | cytosol | 3.5.1.28 | roc:HF520_02550 or vas:GT360_13010 or tfr:BR63_15455 or rli:RLO149_c011420 or ecor:SAMEA4412678_1682 or eex:EZJ17_03805 or eex:EZJ17_01290 | -
protein_rxn: Protein biosynthesis | 0.5 L-Alanine + 0.25 L-Arginine + 0.5 L-Asparagine + 0.5 L-Aspartate + 0.05 L-Cysteine + 0.25 L-Glutamine + 0.5 L-Glutamate + 0.5 Glycine + 0.05 L-Histidine + 0.5 L-Isoleucine + 0.5 L-Leucine + 0.5 L-Lysine + 0.25 L-Methionine + 0.5 L-Phenylalanine + 0.25 L-Proline + 0.5 L-Serine + 0.5 L-Threonine + 0.05 L-Tryptophan + 0.25 L-Tyrosine + 0.5 L-Valine + H2O + 20 ATP => Protein biosynthesis + 20 ADP + 20 Phosphate | cytosol | - | - | -
biomass_GmNeg: Biomass Reaction | 0.4 Protein biosynthesis + 0.15 RNA transcription + 0.05 DNA replication + 0.05 Lipid + 0.2 Cofactor Pool + 20 H2O + 20 ATP => Biomass + 20 ADP + 20 Phosphate | cytosol | - | - | -
rxn35355_c: Glucose 6-Phosphate Dehydrogenase (G6P-A) | 6-O-phosphonato-alpha-D-glucopyranose + NADP <=> NADPH + H+ + 6-phospho-D-glucono-1-5-lactone | cytosol | 1.1.1.49 | eex:EZJ17_08335 | -
rxn26310_c: Pled | 2 GTP <=> cdiGMP + 2 PPi + 2 H+ | cytosol | 2.7.7.65 | lsd:EMK97_18055 or scl:sce2847 or mbu:Mbur_2108 or bsto:C0V70_14585 or tjr:TherJR_1765 | -
rxn35454_c: (FeFe)-hydrogenase | 2 H+ + 2 Reducedferredoxin <=> 2 Oxidizedferredoxin + H2 | cytosol | 1.12.7.2, 1.12.99.- | thg:TCELL_1277 or teu:TEU_02005 or cpo:COPRO5265_0933 | -
rxn31312_c: 2-oxoglutarate synthase | CO2 + H+ + Succinyl-CoA + Reducedferredoxin <=> CoA + 2-Oxoglutarate + Oxidizedferredoxin | cytosol | 1.2.7.3 | vdi:Vdis_2275 | -
rxn31383_c: L Glutamate Ferredoxin Oxidoreductase Transaminating | 10 2-Oxoglutarate + 10 L-Glutamine + 20 H+ + 7 Reducedferredoxin <=> 20 L-Glutamate + 7 Oxidizedferredoxin | cytosol | - | - | -
rxn31548_c: E 4 Hydroxy 3 Methylbut 2 En 1 Yl Diphosphate Oxidized Ferredoxin Oxidoreductase Hydrating | 10 H+ + 5 2-C-methyl-D-erythritol2-4-cyclodiphosphate + 2 Reducedferredoxin <=> 5 H2O + 5 1-Hydroxy-2-methyl-2-butenyl 4-diphosphate + 2 Oxidizedferredoxin | cytosol | - | - | -
rxn41598_c | 40 H2O + 40 ATP + N2 + 12 Reduced-ferredoxins <=> 40 ADP + 40 Phosphate + 2 NH3 + 26 H+ + 3 H2 + 12 Oxidized-ferredoxins | cytosol | 1.18.6.2 | - | -
rxn32605_c: dTDPglucose 4-epimerase | dTDPglucose <=> dTDP-galactose | cytosol | 5.1.3.2 | afe:Lferr_1961 or maru:FIU81_16710 or ecor:SAMEA4412678_1400 | -
rxn33241_c: O3-Acetyl-L-serine acetate-lyase (adding hydrogen sulfide) | H2S2O3 + O-Acetyl-L-serine + trdrd <=> Acetate + Sulfite + L-Cysteine + H+ + trdox | cytosol | 2.5.1.47, 2.5.1.49 | ecor:SAMEA4412678_0074 or pfla:Pflav_073950 | -
rxn31408_c: Hydrogen Sulfide Nadp Oxidoreductase | 3 H2O + NADP + H2S <=> NADPH + 5 H+ + Sulfite | cytosol | - | nsf:FAH66_09805 or nzl:D0T92_04365 | -
rxn03282_c: rxn03282 | 5beta-Cholestane-3alpha,7alpha,26-triol + NAD <=> 3alpha,7alpha-Dihydroxy-5beta-cholestan-26-al + NADH + H+ | cytosol | 1.1.1.1 | std:SPPN_10495 or reh:H16_B1699 | -
rxn33557_c: 3alpha,7alpha-Dihydroxy-5beta-cholestan-26-al:NAD+ oxidoreductase | H2O + NAD + 3alpha,7alpha-Dihydroxy-5beta-cholestan-26-al <=> 3alpha,7alpha-Dihydroxy-5beta-cholestanate + NADH + 2 H+ | cytosol | 1.2.1.3 | ecor:SAMEA4412678_1070 or sld:T261_0279 | -
rxn38078_c: Dihydrolipoamide Dehydrogenase | Dihydrolipoamide + NAD <=> NADH + H+ + Lipoamide | cytosol | 1.8.1.4 | ecor:SAMEA4412678_1047 or eex:EZJ17_08590 or ecor:SAMEA4412678_0913 | -
rxn38276_c: PYRUVATEDECARB-RXN | Lipoamide + Pyruvate + H+ => S-Acetyldihydrolipoamide + CO2 | cytosol | 1.2.4.1 | ecor:SAMEA4412678_1522 | -
rxn30541_c: 3-Methyl-2-Oxobutanoate:Lipoamide Oxidoreductase(Decarboxylating And Acceptor-2-Methylpropanoylating) | H+ + 3-Methyl-2-oxobutanoate + Lipoamide => S-(2-Methylpropionyl)-dihydrolipoamide + CO2 | cytosol | 1.2.4.4 | sta:STHERM_c19760 | -
rxn31250_c: 2-oxoisovalerate dehydrogenase, putative / 3-methyl-2-oxobutanoate dehydrogenase, putative / branched-chain alpha-keto acid dehydrogenase E1 alpha subunit, putative | 2-Oxo-3-methylvalerate + H+ + Lipoamide <=> S-(2-Methylbutanoyl)-dihydrolipoamide + CO2 | cytosol | 1.2.4.4 | sta:STHERM_c19760 | -
rxn32810_c: 3'(2'),5'-BISPHOSPHATE-NUCLEOTIDASE-RXN | H2O + Adenosine 3-5-bisphosphate => Phosphate + AMP | cytosol | 3.1.3.7 | ecor:SAMEA4412678_2005 or dal:Dalk_2742 | -
rxn14132_c: [enzyme]-S-sulfanylcysteine:tRNA-uridine sulfurtransferase(ATP-hydrolysing) | tRNA uridine + C15812 + ATP <=> tRNA containing s2U + C15811 + PPi + AMP | cytosol | 2.8.1.4 | eex:EZJ17_07025 or fph:Fphi_1863 or rxy:Rxyl_1354 | -
rxn16221_c: CTP:tRNA cytidylyltransferase | tRNA with a 3' cytidine + CTP <=> tRNA with a 3' CC + PPi + H+ | cytosol | 2.7.7.72 | ecor:SAMEA4412678_1343 or bba:Bd1820 | -
rxn16223_c: ATP:tRNA adenylyltransferase | tRNA with a 3' CC + ATP <=> tRNA with a 3' CCA end + PPi + H+ | cytosol | 2.7.7.72 | ecor:SAMEA4412678_1343 or bba:Bd1820 | -
rxn15882_c: ATP:N-acetyl-D-glucosamine 1-phosphotransferase | ATP + N-Acetyl-beta-D-glucosamine <=> 2-acetamido-2-deoxy-1-O-phosphonato-alpha-D-glucopyranose + ADP + H+ | cytosol | 2.7.1.162 | ecor:SAMEA4412678_1666 or mbas:ALGA_0544 or aak:AA2016_0761 | -
rxn06522_c: Monocarboxylic acid amide amidohydrolase | Monocarboxylic acid amide + H2O <=> NH3 + Carboxylic acid | cytosol | 3.5.1.4 | ecor:SAMEA4412678_1114 or vei:Veis_0353 | -
rxn32425_c: Cyanoglycoside glucohydrolase | Cyanoglycoside + H2O <=> Cyanohydrin + D-Glucose | cytosol | 3.2.1.21 | lxy:O159_27230 | -
rxn12059_c: Plastoquinol:oxidized-plastocyanin oxidoreductase | Plastoquinol-9 + 2 Oxidized plastocyanin <=> Plastoquinone A + 2 Reduced plastocyanin + 2 H+ | cytosol | 1.10.9.1 | sync:CB0101_13205 | -
rxn11995_c: Plastoquinol:oxidized-plastocyanin oxidoreductase | Plastoquinol-1 + 2 Oxidized plastocyanin <=> Plastoquinone-1 + 2 H+ + 2 Reduced plastocyanin | cytosol | 1.10.9.1 | sync:CB0101_13205 | -
rxn06485_c: tRNA-guanine:queuine tRNA-ribosyltransferase | Base Q + tRNA guanine <=> tRNA queuine + Guanine | cytosol | 2.4.2.29 | dex:HWD60_19000 or nel:NELON_05320 | -
rxn03372_c: ATP:adenylylsulfate 3'-phosphotransferase | Adenylylselenate + ATP <=> 3'-Phosphoadenylylselenate + ADP + H+ | cytosol | 2.7.1.25 | taz:TREAZ_1731 or ahu:A6A40_03165 or pmob:HG718_01310 or brk:CWS35_01960 or sno:Snov_3279 | -
rxn31476_c: R05617_c | 37 1-4-Dihydroxy-2-naphthoate + 14 Farnesylfarnesylgeraniol <=> 47 2dmmq7 + 27 CO2 + 14 PPi + 135 H+ | cytosol | - | ecor:SAMEA4412678_0158 | -
rxn31528_c: Protein N6 Octanoyl Lysine Sulfur Sulfurtransferase | 2 S + Protein N6-(octanoyl)lysine + S-Adenosyl-L-methionine <=> 5'-Deoxyadenosine + Protein N6-(lipoyl)lysine + L-Methionine + H+ | cytosol | - | ecor:SAMEA4412678_1912 | -
rxn37889_c: 1.3.1.10-RXN | Acyl-[acyl-carrier protein] + NADP <=> trans-2,3-Dehydroacyl-[acyl-carrier protein] + NADPH + H+ | cytosol | 1.3.1.10, 1.3.1.104, 1.3.1.39 | ecor:SAMEA4412678_2066 | -
rxn34626_c: (S)-2-Acetolactate pyruvate-lyase (carboxylating) | Pyruvate + 2-Hydroxyethyl-ThPP <=> TPP + (2S)-2-hydroxy-2-methyl-3-oxobutanoate | cytosol | 2.2.1.6 | ecor:SAMEA4412678_1674 or ecor:SAMEA4412678_1673 or rub:GBA63_11955 | -
rxn31792_c: (S)-2-Aceto-2-hydroxybutanoate pyruvate-lyase (carboxylating) | 2-Oxobutyrate + 2-Hydroxyethyl-ThPP <=> TPP + 2-Aceto-2-hydroxybutanoate | cytosol | 2.2.1.6 | ecor:SAMEA4412678_1674 or ecor:SAMEA4412678_1673 or rub:GBA63_11955 | -
rxn33391_c: 2-Acetolactate pyruvate-lyase (carboxylating) | Pyruvate + 2-Hydroxyethyl-ThPP <=> TPP + ALCTT | cytosol | 2.2.1.6 | ecor:SAMEA4412678_1674 or ecor:SAMEA4412678_1673 or rub:GBA63_11955 | -
rxn00671_c: 2-Methyl-3-oxopropanoate:NAD+ oxidoreductase (CoA-propanoylating) | 3-Oxo-2-methylpropanoate + NAD + CoA <=> NADH + CO2 + Propionyl-CoA | cytosol | 1.2.1.27 | amq:AMETH_3894 | -
rxn32956_c: 2-Propyn-1-al:NAD+ oxidoreductase | 2-Propyn-1-al + H2O + NAD <=> Propynoate + NADH + 2 H+ | cytosol | 1.2.1.3 | ecor:SAMEA4412678_1070 or sld:T261_0279 | -
rxn16495_c: 15-cis-phytoene:plastoquinone oxidoreductase | 2 Plastoquinone + 15-cis-Phytoene <=> (6E,10Z,12E,14E,16Z,18E,20E,22Z,26E)-2,6,10,14,19,23,27,31-octamethyldotriaconta-2,6,10,12,14,16,18,20,22,26,30-undecaene + 2 Plastoquinol | cytosol | 1.3.5.5 | sva:SVA_2656 | -
rxn32292_c: R07510 | 15-cis-Phytoene => 9,9'-Di-cis-zeta-carotene + 4 H+ | cytosol | 1.14.99.- | sva:SVA_2656 | -
rxn33497_c: Fructokinase | ATP + D-Fructose <=> ADP + H+ + D-fructose-6-phosphate | cytosol | 2.7.1.1, 2.7.1.4 | ecor:SAMEA4412678_0173 | -
rxn03264_c: Atp:L-Selenomethione S-Adenosyltransferase | H2O + ATP + Selenomethionine <=> Se-Adenosylselenomethionine + Phosphate + PPi + H+ | cytosol | 2.5.1.6 | ecor:SAMEA4412678_0584 | -
rxn16623_c: 4-amino-4-deoxy-alpha-L-arabinopyranosyl ditrans,octacis-undecaprenyl phosphate:KDO2-lipid A 4-amino-4-deoxy-alpha-L-arabinopyranosyltransferase | kdo2-lipid a + Undecaprenyl phosphate alpha-L-Ara4N <=> alpha-Kdo-(2->4)-alpha-Kdo-(2->6)-[4-P-L-Ara4N]-lipid A + (2Z,6Z,10Z,14Z,18Z,22Z,26Z,30Z,34E,38E)-3,7,11,15,19,23,27,31,35,39,43-undecamethyltetratetraconta-2,6,10,14,18,22,26,30,34,38,42-undecaen-1-yl phosphate | cytosol | 2.4.2.43 | gog:C1280_16770 | -
rxn16485_c: UDP-glucose:ditrans,octacis-undecaprenyl-phosphate glucose phosphotransferase | (2Z,6Z,10Z,14Z,18Z,22Z,26Z,30Z,34E,38E)-3,7,11,15,19,23,27,31,35,39,43-undecamethyltetratetraconta-2,6,10,14,18,22,26,30,34,38,42-undecaen-1-yl phosphate + UDP-glucose <=> alpha-D-Glucopyranosyl-diphospho-ditrans,octacis-undecaprenol + UMP | cytosol | 2.7.8.31 | pbor:BSF38_00473 | -
rxn22826_c: Undecaprenyl Phosphate-Alpha-L-Ara4N Transferase | Lipid IV(A) + Undecaprenyl phosphate alpha-L-Ara4N <=> Lipid IIA + (2Z,6Z,10Z,14Z,18Z,22Z,26Z,30Z,34E,38E)-3,7,11,15,19,23,27,31,35,39,43-undecamethyltetratetraconta-2,6,10,14,18,22,26,30,34,38,42-undecaen-1-yl phosphate | cytosol | 2.4.2.43 | gog:C1280_16770 | -
rxn22827_c: Undecaprenyl Phosphate-Alpha-L-Ara4N Transferase | kdo2-lipid iva + Undecaprenyl phosphate alpha-L-Ara4N <=> 4'-alpha-L-Ara4N-alpha-KDO-(2->4)-alpha-KDO-(2->6)-lipid IVA + (2Z,6Z,10Z,14Z,18Z,22Z,26Z,30Z,34E,38E)-3,7,11,15,19,23,27,31,35,39,43-undecamethyltetratetraconta-2,6,10,14,18,22,26,30,34,38,42-undecaen-1-yl phosphate | cytosol | 2.4.2.43 | gog:C1280_16770 | -
rxn13976_c: tRNA containing 5-carboxymethylaminomethyl-2-thiouridine:oxygenoxidoreductase | tRNA containing cnm5s2U + H2O + O2 <=> tRNA containing 5-aminomethyl-2-thiouridine + H2O2 + Glyoxalate | cytosol | 1.5.3.- | pmos:O165_002490 | -
rxn19210_c: ASPAROXO-RXN | Glyoxalate + L-Asparagine <=> Glycine + 2-Oxosuccinamate | cytosol | 2.6.1.- | - | -
rxn31437_c: Nicotinate Nucleotide Pyrophosphate Phosphoribosyltransferase Carboxylating | H+ + 5 PRPP + 3 Quinolinate => 13 CO + 6 PPi + 3 Nicotinate ribonucleotide | cytosol | - | ecor:SAMEA4412678_2136 | -
rxn34879_c: diacylglycerol kinase (n-C16:0) | 1,2-Diacyl-sn-glycerol dihexadecanoyl + ATP <=> 1,2-dihexadecanoyl-sn-glycerol 3-phosphate + ADP | cytosol | 2.7.1.107 | - | -
rxn09126_c: Phospholipase A1 (phosphatidate, n-C16:0) (periplasm) | H2O + 1,2-dihexadecanoyl-sn-glycerol 3-phosphate <=> 2-hexadecanoyl-sn-glycerol 3-phosphate + H+ + Palmitate | cytosol | 3.1.1.32 | - | -
rxn08820_c: Lysophospholipase L2 (2-acylglycerophosphotidate, n-C16:0) | H2O + 2-hexadecanoyl-sn-glycerol 3-phosphate <=> 2 H+ + Glycerol-3-phosphate + Palmitate | cytosol | 3.1.1.5 | - | -
rxn09109_c: Phosphatidylglycerol synthase (n-C14:0) | CDP-1,2-ditetradecanoylglycerol + Glycerol-3-phosphate <=> CMP + Phosphatidylglycerophosphate ditetradecanoyl | cytosol | 2.7.8.5 | - | -
lipid_rxn: Lipid composition | 0.005 Phosphatidylglycerophosphate ditetradecanoyl + 0.005 Phosphatidylglycerophosphate dihexadecanoyl + 0.005 Diglucosyl-1,2 dimyristoylglycerol + 0.005 Monoglucosyl-1,2 dimyristoylglycerol + 0.005 Phosphatidylglycerol dioctadecanoyl + 0.005 Diglucosyl-1,2 dipalmitoylglycerol + 0.005 Monoglucosyl-1,2 dipalmitoylglycerol => Lipid | cytosol | - | - | -
rxn08801_c: Lysophospholipase L1 (2-acylglycerophosphotidate, n-C18:0) (periplasm) | 1-octadecanoyl-sn-glycerol 3-phosphate + H2O <=> H+ + Glycerol-3-phosphate + ocdca | cytosol | 3.1.1.5 | - | -
rxn10203_c: myristoyl-glycerol-3-phosphate O-acyltransferase | Glycerol-3-phosphate + Myristoyl-CoA <=> CoA + 1-tetradecanoyl-sn-glycerol 3-phosphate | cytosol | 2.3.1.15 | - | -
rxn10212_c: myristoyl-1-acylglycerol-3-phosphate O-acyltransferase | 1-tetradecanoyl-sn-glycerol 3-phosphate + H+ + Myristoyl-CoA <=> 1,2-ditetradecanoyl-sn-glycerol 3-phosphate + CoA | cytosol | 2.3.1.51 | - | -
rxn08295_c: diacylglycerol kinase (n-C14:0) | ATP + 1,2-Diacyl-sn-glycerol ditetradecanoyl <=> ADP + 1,2-ditetradecanoyl-sn-glycerol 3-phosphate | cytosol | 2.7.1.107 | - | -
rxn08200_c: CDP-Diacylglycerol pyrophostatase (n-C14:0) | CDP-1,2-ditetradecanoylglycerol + H2O <=> CMP + H+ + 1,2-ditetradecanoyl-sn-glycerol 3-phosphate | cytosol | 3.6.1.26 | - | -
rxn09111_c: Phosphatidylglycerol synthase (n-C16:0) | CDP-1,2-dihexadecanoylglycerol + Glycerol-3-phosphate <=> CMP + Phosphatidylglycerophosphate dihexadecanoyl | cytosol | 2.7.8.5 | - | -
rxn09149_c: Phospholipase A2 (phosphatidate, n-C18:0) (periplasm) | 1,2-dioctadecanoyl-sn-glycerol 3-phosphate + H2O <=> 2 H+ + ocdca + 1-octadecanoyl-sn-glycerol 3-phosphate | cytosol | 3.1.1.4 | - | -
rxn08202_c: CDP-Diacylglycerol pyrophostatase (n-C16:0) | CDP-1,2-dihexadecanoylglycerol + H2O <=> CMP + H+ + 1,2-dihexadecanoyl-sn-glycerol 3-phosphate | cytosol | 3.6.1.26 | - | -
rna_rxn: RNA transcription | 0.5 CTP + 0.5 UTP + 2 ATP + 0.5 GTP + H2O => RNA transcription + 2 ADP + 2 Phosphate + PPi | cytosol | - | - | -
rxn09459_c: Palmitoyl-CoA desaturase (n-C16:0CoA -> n-C16:1CoA) | NADPH + O2 + 2 H+ + Palmitoyl-CoA <=> 2 H2O + NADP + Hexadecenoyl-CoA | cytosol | - | - | -
rxn09470_c: Fatty acid oxidation (double bond on even num. carbon), peroxisomal | Hexadecenoyl-CoA + 7 H2O + 7 NAD + NADPH + 7 O2 + 7 CoA <=> 7 NADH + NADP + 8 Acetyl-CoA + 7 H2O2 + 7 H+ | cytosol | - | - | -
rxn34705_c: Acetyl-Coa Carboxylase (Biotin-Dependent) | Carboxybiotin-carboxyl-carrier protein + Acetyl-CoA <=> Holo-[carboxylase] + Malonyl-CoA | cytosol | 6.4.1.2 | eex:EZJ17_07110 or ecor:SAMEA4412678_0095 | -
rxn10030_c: b-ketoacyl synthetase (n-C18:1) | 15 NADPH + Acetyl-CoA + 22 H+ + 8 Malonyl-CoA <=> 7 H2O + 15 NADP + 9 CoA + 8 CO2 + octadecenoate | cytosol | - | - | -
rxn09448_c: fatty-acid--CoA ligase (octadecenoate) | octadecenoate + ATP + CoA <=> PPi + AMP + Octadecenoyl-CoA | cytosol | - | - | -
rxn09458_c: stearoyl-CoA desaturase (n-C18:0CoA -> n-C18:1CoA) | NADPH + O2 + 2 H+ + strcoa <=> Octadecenoyl-CoA + 2 H2O + NADP | cytosol | - | - | -
rxn09468_c: Fatty acid oxidation (double bond on even num. carbon), peroxisomal | 8 H2O + 8 NAD + NADPH + 8 O2 + 8 CoA + Octadecenoyl-CoA <=> 8 NADH + NADP + 9 Acetyl-CoA + 8 H2O2 + 8 H+ | cytosol | - | - | -
rxn09472_c: fatty acid oxidation (double bonds on even num. carbon), peroxisomal | 6 H2O + 6 NAD + NADPH + 6 O2 + 6 CoA + Tetradecenoyl-CoA <=> 6 NADH + NADP + 7 Acetyl-CoA + 6 H2O2 + 6 H+ | cytosol | - | - | -
cofactor_rxn: Cofactor Pool | 0.005 Mn2+ + 0.005 Ca2+ + 0.005 BIOT + 0.005 PAN + 0.005 Pyridoxol + 0.005 Folate + 0.005 Nicotinamide + 0.005 ABEE + 0.005 Riboflavin + 0.005 Thiamin + 0.005 Co2+ + 0.005 Mg + 0.005 Na+ + 0.005 Fe2+ + 0.005 K+ + 0.005 Cl- + 0.005 Acetyl-CoA + 0.0005 CoA + 0.0005 FAD + 0.005 NAD + 0.005 NADH + 0.005 NADP + 0.005 NADPH + 0.005 ATP + 0.005 ADP + 0.5 Phosphate + 0.005 PPi + 0.005 GTP + 0.005 GDP => Cofactor Pool | cytosol | - | - | -
rxn34708_c: biotin carboxylase | ATP + H2CO3 + Holo-[carboxylase] <=> ADP + Phosphate + H+ + Carboxybiotin-carboxyl-carrier protein | cytosol | 6.3.4.14 | eex:EZJ17_09480 | -
rxn18910_c: Sodium Pump | H2O [extracellular] + 2 K+ [extracellular] + 3 Na+ [extracellular] + ATP [cytosol] <=> 2 K+ [cytosol] + 3 Na+ [cytosol] + ADP [cytosol] + Phosphate [cytosol] + H+ [cytosol] | several | 3.6.3.9, 7.2.2.l | - | -
rxn09460_c: Myristicoyl-CoA desaturase (n-C14:0CoA -> n-C14:1CoA) | NADPH + O2 + 2 H+ + Myristoyl-CoA <=> Tetradecenoyl-CoA + 2 H2O + NADP | cytosol | - | - | -
rxn01267_c: rxn01267 | H+ + Quinolinate => CO2 + Niacin | cytosol | - | - | -
dna_rxn: DNA replication | dATP + 0.5 dCTP + TTP + 0.5 dGTP + 4 ATP + H2O => DNA replication + 4 ADP + 4 Phosphate + PPi | cytosol | - | - | -
rxn10281_c: myristoyl-UDP-glucosyltransferase (monoglucosyl) | 1,2-Diacyl-sn-glycerol ditetradecanoyl + UDP-glucose <=> UDP + Monoglucosyl-1,2 dimyristoylglycerol | cytosol | - | - | -
rxn10272_c: myristoyl-UDP-glucosyltransferase (diglucosyl) | UDP-glucose + Monoglucosyl-1,2 dimyristoylglycerol <=> UDP + Diglucosyl-1,2 dimyristoylglycerol | cytosol | - | - | -
rxn10280_c: palmitoyl-UDP-glucosyltransferase (monoglucosyl) | UDP-glucose + 1,2-Diacyl-sn-glycerol dihexadecanoyl <=> UDP + Monoglucosyl-1,2 dipalmitoylglycerol | cytosol | - | - | -
rxn10271_c: palmitoyl-UDP-glucosyltransferase (diglucosyl) | Monoglucosyl-1,2 dipalmitoylglycerol + UDP-glucose <=> Diglucosyl-1,2 dipalmitoylglycerol + UDP | cytosol | - | - | -
rxn14173_c: Nitrite:(acceptor) oxidoreductase | Nitrite + 2 Cytochrome c3+ + H2O <=> 2 Cytochrome c2+ + Nitrate + 3 H+ | cytosol | 1.7.99.4 | ecor:SAMEA4412678_1293 or ecor:SAMEA4412678_1291 or ecor:SAMEA4412678_1289 or sec:SCH_1578 | -
rxn33884_c: Cytochrome C Oxidase | O2 + 4 H+ + 4 Cytochrome c2+ <=> 2 H2O + 4 Cytochrome c3+ | cytosol | 1.7.2.1, 1.9.3.1 | hee:hmeg3_03285 or halo:BWR19_07125 or hhy:Halhy_4875 | -
rxn31385_c: Ferrocytochrome C Oxygen Oxidoreductase | 3 O2 + 12 H+ + 4 Cytochrome c2+ <=> 6 H2O + 4 Cytochrome c3+ | cytosol | - | - | -
rxn08231_c: cardiolipin synthase (periplasmic, n-C18:0) | 2 Phosphatidylglycerol dioctadecanoyl <=> cardiolipin tetraoctadecanoyl + Glycerol | cytosol | - | - | -
rxn08224_c: cardiolipin hydrolase (periplasm, n-C18:0) | cardiolipin tetraoctadecanoyl + H2O <=> 1,2-dioctadecanoyl-sn-glycerol 3-phosphate + Phosphatidylglycerol dioctadecanoyl | cytosol | - | - | -

Genes: mst:Msp_0087, hpar:AL518_20325, fbl:Fbal_0446, eex:EZJ17_07945, rhj:HZY79_12550, dat:HRM2_16600, nsi:A6J88_07345, esj:SJ05684_b55300, aap:NT05HA_1066, cvi:CV_0290, nfl:COO91_09406, dko:I596_93, roc:HF520_02550, vas:GT360_13010, tfr:BR63_15455, rli:RLO149_c011420, ecor:SAMEA4412678_1682, eex:EZJ17_03805, eex:EZJ17_01290, eex:EZJ17_08335, ecor:SAMEA4412678_1293, ecor:SAMEA4412678_1291, ecor:SAMEA4412678_1289, sec:SCH_1578, lsd:EMK97_18055, scl:sce2847, mbu:Mbur_2108, bsto:C0V70_14585, tjr:TherJR_1765, thg:TCELL_1277, teu:TEU_02005, cpo:COPRO5265_0933, hee:hmeg3_03285, halo:BWR19_07125, hhy:Halhy_4875, afe:Lferr_1961, maru:FIU81_16710, ecor:SAMEA4412678_1400, ecor:SAMEA4412678_0074, pfla:Pflav_073950, eex:EZJ17_07110, ecor:SAMEA4412678_0095, std:SPPN_10495, reh:H16_B1699, ecor:SAMEA4412678_1522, nsf:FAH66_09805, nzl:D0T92_04365, ecor:SAMEA4412678_1047, eex:EZJ17_08590, ecor:SAMEA4412678_0913, ecor:SAMEA4412678_2005, dal:Dalk_2742, eex:EZJ17_07025, fph:Fphi_1863, rxy:Rxyl_1354, ecor:SAMEA4412678_1343, bba:Bd1820, ecor:SAMEA4412678_1666, mbas:ALGA_0544, aak:AA2016_0761, ecor:SAMEA4412678_1114, vei:Veis_0353, lxy:O159_27230, eex:EZJ17_09480, pbor:BSF38_00473, sync:CB0101_13205, dex:HWD60_19000, nel:NELON_05320, taz:TREAZ_1731, ahu:A6A40_03165, pmob:HG718_01310, brk:CWS35_01960, sno:Snov_3279, ecor:SAMEA4412678_0158, ecor:SAMEA4412678_1912, ecor:SAMEA4412678_2066, sta:STHERM_c19760, ecor:SAMEA4412678_1674, ecor:SAMEA4412678_1673, rub:GBA63_11955, amq:AMETH_3894, ecor:SAMEA4412678_1070, sld:T261_0279, sva:SVA_2656, vdi:Vdis_2275, ecor:SAMEA4412678_0173, ecor:SAMEA4412678_0584, gog:C1280_16770, pmos:O165_002490, ecor:SAMEA4412678_2136